Tetrahydrofolate interconversion in Acholeplasma brassicae

Class: One-carbon metabolism. Proteins placed by automatic annotation (unreviewed entries).

Member: glycine hydroxymethyltransferase (EC 2.1.2.1). Genes: glyA (BN85302040, U4KMC5)
  (6R)-5,10-methylene-5,6,7,8-tetrahydrofolate + glycine + H2O = (6S)-5,6,7,8-tetrahydrofolate + L-serine [RHEA:15481]
Member: formate--tetrahydrofolate ligase (EC 6.3.4.3). Genes: fhs (BN85301960, U4KM86)
  (6S)-5,6,7,8-tetrahydrofolate + formate + ATP = (6R)-10-formyltetrahydrofolate + ADP + phosphate [RHEA:20221]
Member: methylenetetrahydrofolate dehydrogenase (NADP(+)) (EC 1.5.1.5); methenyltetrahydrofolate cyclohydrolase (EC 3.5.4.9). Genes: folD (BN85301970, U4KQW8)
  (6R)-5,10-methylene-5,6,7,8-tetrahydrofolate + NADP(+) = (6R)-5,10-methenyltetrahydrofolate + NADPH [RHEA:22812]
  (6R)-5,10-methenyltetrahydrofolate + H2O = (6R)-10-formyltetrahydrofolate + H(+) [RHEA:23700]
